Pathway: Phosphonate and phosphinate metabolism - Jiella pelagia
KEGG pathway jie00440
Organism: Jiella pelagia (Prokaryotes > Bacteria > Alphaproteobacteria > Jiella)
Derived from the reference map by orthology, which does not show that the pathway is active here.
Only part of this genome's gene assignments is listed here.
Class: Metabolism > Metabolism of other amino acids

[Reactions]
Phosphonoacetaldehyde => Acetaldehyde. Phosphonoacetaldehyde + H2O <=> Acetaldehyde + Orthophosphate (R00747, EC 3.11.1.1). Catalysed by phosphonoacetaldehyde hydrolase: OH818_23725.
Methylphosphonate => alpha-D-Ribose 1-methylphosphonate 5-triphosphate. ATP + Methylphosphonate <=> alpha-D-Ribose 1-methylphosphonate 5-triphosphate + Adenine (R10185, EC 2.7.8.37). Catalysed by alpha-D-ribose 1-methylphosphonate 5-triphosphate synthase subunit PhnL: phnL (OH818_16000); alpha-D-ribose 1-methylphosphonate 5-triphosphate synthase subunit PhnH: phnH (OH818_16035); alpha-D-ribose 1-methylphosphonate 5-triphosphate synthase subunit PhnG: phnG (OH818_16040).
alpha-D-Ribose 1,2-cyclic phosphate 5-phosphate => D-Ribose 1,5-bisphosphate. alpha-D-Ribose 1,2-cyclic phosphate 5-phosphate + H2O <=> D-Ribose 1,5-bisphosphate (R10205, EC 3.1.4.55). Catalysed by phosphoribosyl 1,2-cyclic phosphate phosphodiesterase: OH818_26475.
